A KEGG organism pathway
Organism: Clavispora lusitaniae CBS 6936 (Eukaryotes > Fungi > Ascomycetes > Pichiomycetes)
Derived from the reference map by orthology, which does not show that the pathway is active here.

Reaction sequence 1:
(1) Propanoyl-CoA <=> Propenoyl-CoA. Propanoyl-CoA + Oxygen <=> Propenoyl-CoA + Hydrogen peroxide (R12356, EC 1.3.3.6). Catalysed by acyl-CoA oxidase: A9F13_17g00792, A9F13_17g00803, A9F13_20g00891.
(2) Propenoyl-CoA <=> 3-Hydroxypropionyl-CoA. 3-Hydroxypropionyl-CoA <=> Propenoyl-CoA + H2O (R03045, EC 4.2.1.-). Catalysed by multifunctional beta-oxidation protein: A9F13_06g01562.
(3) 3-Hydroxypropionyl-CoA => 3-Hydroxypropanoate. 3-Hydroxypropanoate + CoA <=> 3-Hydroxypropionyl-CoA + H2O (R03158, EC 3.1.2.4). Catalysed by 3-hydroxyisobutyryl-CoA hydrolase: A9F13_01g00825.
(4) 3-Hydroxypropanoate <=> 3-Oxopropanoate. 3-Hydroxypropanoate + NAD+ <=> 3-Oxopropanoate + NADH + H+ (R01608, EC 1.1.1.59). Catalysed by 3-hydroxyisobutyrate/3-hydroxypropionate dehydrogenase: A9F13_14g00847.
(5) 3-Oxopropanoate => Acetyl-CoA. 3-Oxopropanoate + CoA + NAD+ <=> Acetyl-CoA + CO2 + NADH + H+ (R00705, EC 1.2.1.18, 1.2.1.27). Catalysed by malonate-semialdehyde dehydrogenase (acetylating) / methylmalonate-semialdehyde dehydrogenase: A9F13_25g00572. Alternatively: 3-Oxopropanoate + CoA + NADP+ <=> Acetyl-CoA + CO2 + NADPH + H+ (R00706, EC 1.2.1.18). Catalysed by malonate-semialdehyde dehydrogenase (acetylating) / methylmalonate-semialdehyde dehydrogenase: A9F13_25g00572.

Further reactions:
  (2S,3R)-3-Hydroxybutane-1,2,3-tricarboxylate <=> Succinate. (2S,3R)-3-Hydroxybutane-1,2,3-tricarboxylate <=> Pyruvate + Succinate (R00409, EC 4.1.3.30). Catalysed by isocitrate/methylisocitrate lyase: A9F13_06g02156.
  Propanoyl-CoA <=> Propionyladenylate. Propionyladenylate + CoA <=> AMP + Propanoyl-CoA (R00926, EC 6.2.1.1). Catalysed by acetyl-CoA synthetase: A9F13_06g02057, A9F13_15g00242.
  Propionyladenylate <=> Propanoate. ATP + Propanoate <=> Diphosphate + Propionyladenylate (R01354, EC 6.2.1.1). Catalysed by acetyl-CoA synthetase: A9F13_06g02057, A9F13_15g00242.
  Enzyme N6-(dihydrolipoyl)lysine => Enzyme N6-(lipoyl)lysine. Enzyme N6-(dihydrolipoyl)lysine + NAD+ <=> Enzyme N6-(lipoyl)lysine + NADH + H+ (R07618, EC 1.8.1.4). Catalysed by dihydrolipoyl dehydrogenase: A9F13_13g01309.
  beta-Alanine <=> 3-Oxopropanoate. beta-Alanine + 2-Oxoglutarate <=> 3-Oxopropanoate + L-Glutamate (R00908, EC 2.6.1.19). Catalysed by 4-aminobutyrate aminotransferase / (S)-3-amino-2-methylpropionate transaminase: A9F13_03g00957, A9F13_09g01452.
  Acetyl-CoA => Malonyl-CoA. ATP + Acetyl-CoA + HCO3- <=> ADP + Orthophosphate + Malonyl-CoA (R00742, EC 6.4.1.2). Catalysed by acetyl-CoA carboxylase / biotin carboxylase 1: A9F13_01g05005.
  (S)-Methylmalonate semialdehyde => Propanoyl-CoA. (S)-Methylmalonate semialdehyde + CoA + NAD+ <=> Propanoyl-CoA + CO2 + NADH + H+ (R00935, EC 1.2.1.27). Catalysed by malonate-semialdehyde dehydrogenase (acetylating) / methylmalonate-semialdehyde dehydrogenase: A9F13_25g00572.
  Succinate <=> Succinyl-CoA. GTP + Succinate + CoA <=> GDP + Orthophosphate + Succinyl-CoA (R00432, EC 6.2.1.4). Catalysed by succinyl-CoA synthetase alpha subunit: A9F13_01g05610; succinyl-CoA synthetase beta subunit: A9F13_28g00286.
  (S)-Lactaldehyde <=> Methylglyoxal. (S)-Lactaldehyde + NADP+ <=> Methylglyoxal + NADPH + H+ (R02260, EC 1.1.1.283). Catalysed by NADPH-dependent methylglyoxal reductase: A9F13_03g02475, A9F13_03g03729, A9F13_06g00825, A9F13_06g01958, A9F13_07g00594, A9F13_08g00385, A9F13_11g00484.

Name of this pathway: Propanoate metabolism - Clavispora lusitaniae CBS 6936
KEGG pathway clus00640
Class: Metabolism > Carbohydrate metabolism

Modules complete in this genome:
  Malonate semialdehyde pathway, propanoyl-CoA => acetyl-CoA (M00013)
